A KEGG organism pathway
Organism: Culex quinquefasciatus (southern house mosquito) (Eukaryotes > Animals > Insects > Diptera)
The steps and any description are KEGG's general ones. This genome's genes are matched to them by orthology.

## Interactions and regulation (reference wiring, genes placed by orthology)
[Methionine synthase]-cob(II)alamin activates CpipJ_CPIJ006043 [MTRR]/CpipJ_CPIJ006044 [MTRR] by binding.

## Genes
CpipJ_CPIJ006043: methionine synthase reductase, mitochondrial [K00597; EC 1.16.1.8]
CpipJ_CPIJ006044: NADPH-cytochrome P450 reductase [K00597; EC 1.16.1.8]
CpipJ_CPIJ014398: host cell factor [K14966]
CpipJ_CPIJ014908: host cell factor C1 [K14966]
CpipJ_CPIJ014909: host cell factor [K14966]
CpipJ_CPIJ003399: peroxiredoxins, prx-1, prx-2, prx-3 [K13279; EC 1.11.1.24]

The pathway described above: Cobalamin transport and metabolism - Culex quinquefasciatus (southern house mosquito)
KEGG pathway cqu04980
Class: Organismal Systems > Digestive system
